L-valine degradation in Ganoderma sinense ZZ0214-1

Class: Amino-acid degradation. Proteins placed by automatic annotation (unreviewed entries).

Member: 3-hydroxyisobutyrate dehydrogenase (EC 1.1.1.31). Genes: GSI_13600 (A0A2G8RQR8)
  3-hydroxy-2-methylpropanoate + NAD(+) = 2-methyl-3-oxopropanoate + NADH + H(+) [RHEA:17681]
